Organism: Calamus simplicifolius
Source: MapMan bin assignment (PLAZA 5.0)

Genes assigned to this bin (20):
CALSI_Maker00019351, CALSI_Maker00050091, CALSI_Maker00008335, CALSI_Maker00032187, CALSI_Maker00029887, CALSI_Maker00002451, CALSI_Maker00032770, CALSI_Maker00028887, CALSI_Maker00002442, CALSI_Maker00050041, CALSI_Maker00002924, CALSI_Maker00028891, CALSI_Maker00029421, CALSI_Maker00021381, CALSI_Maker00031549, CALSI_Maker00022215, CALSI_Maker00034030, CALSI_Maker00028890, CALSI_Maker00022210, CALSI_Maker00027914

MapMan bin: Phytohormone action > ethylene > perception and signal transduction > EIN3-substrate-adaptor of SCF ubiquitin protein ligase complex (EBF)
Identifier: 11.5.2.9
Parent bin: Phytohormone action > ethylene > perception and signal transduction
